Tryptophan metabolism in Flavobacterium frigidarium
Subsystem of Flavobacterium_frigidarium_S12_bc09__testmultiplegenomes.RAST.fbamodel (TheMEMOLab/SalmonMicrobialGenomeAtlas_SMGA), a genome-scale metabolic model of Flavobacterium frigidarium. It holds 7 reactions and 5 genes.
The model file names no subsystems; reactions are grouped by the subsystem or pathway that their identifiers have in BiGG, VMH, KEGG or MetaCyc, so a group may be only a fragment of its pathway.

- NADPH + O2 + H+ + L-Kynurenine → H2O + NADP + 3-Hydroxy-L-kynurenine in the cytosol_0. L-Kynurenine,NADPH:oxygen oxidoreductase (3-hydroxylating) (EC 1.14.13.9), encoded by Flavobacterium_frigidarium_S12_bc09__testmultiplegenomes.RAST.CDS.2779.
- H2O + 3-Hydroxy-L-kynurenine → L-Alanine + H+ + 3-Hydroxyanthranilate in the cytosol_0. 3-Hydroxy-L-kynurenine hydrolase (EC 3.7.1.3), encoded by Flavobacterium_frigidarium_S12_bc09__testmultiplegenomes.RAST.CDS.2784.
- H2O + L-Kynurenine ⇌ L-Alanine + H+ + Anthranilate in the cytosol_0. L-Kynurenine hydrolase (EC 3.7.1.3), encoded by Flavobacterium_frigidarium_S12_bc09__testmultiplegenomes.RAST.CDS.2784.
- O2 + 3-Hydroxyanthranilate → H+ + 2-Amino-3-carboxymuconate semialdehyde in the cytosol_0. 3-Hydroxyanthranilate:oxygen 3,4-oxidoreductase (decyclizing) (EC 1.13.11.6), encoded by Flavobacterium_frigidarium_S12_bc09__testmultiplegenomes.RAST.CDS.25.
- 2-Amino-3-carboxymuconate semialdehyde → H2O + Quinolinate in the cytosol_0. rxn02989, encoded by unknown gene.
- H2O + Indole-3-acetamide → NH3 + Indoleacetate in the cytosol_0. Indole-3-acetamide amidohydrolase (EC 3.5.1.4), encoded by Flavobacterium_frigidarium_S12_bc09__testmultiplegenomes.RAST.CDS.1937.
- O2 + L-Tryptophan → N-Formylkynurenine in the cytosol_0. L-tryptophan:oxygen 2,3-oxidoreductase (decyclizing) (EC 1.13.11.11, 1.13.11.52), encoded by Flavobacterium_frigidarium_S12_bc09__testmultiplegenomes.RAST.CDS.83.